UMP biosynthesis via de novo pathway in Sphingomonas pseudosanguinis

Class: Pyrimidine metabolism. Proteins placed by automatic annotation (unreviewed entries).

Sub-pathway: (S)-dihydroorotate from bicarbonate
Step 1 of 3: carbamoyl-phosphate synthase (glutamine-hydrolyzing) (EC 6.3.5.5); glutaminase (EC 3.5.1.2). Genes: carA (GGR48_003489, A0A7W6AG09)
  hydrogencarbonate + L-glutamine + 2 ATP + H2O = carbamoyl phosphate + L-glutamate + 2 ADP + phosphate + 2 H(+) [RHEA:18633]
  L-glutamine + H2O = L-glutamate + NH4(+) [RHEA:15889]
Step 1 of 3: carbamoyl-phosphate synthase (glutamine-hydrolyzing) (EC 6.3.5.5); carbamoyl-phosphate synthase (ammonia) (EC 6.3.4.16). Genes: carB (GGR48_003487, A0A7W6AFL5)
  hydrogencarbonate + L-glutamine + 2 ATP + H2O = carbamoyl phosphate + L-glutamate + 2 ADP + phosphate + 2 H(+) [RHEA:18633]
  hydrogencarbonate + NH4(+) + 2 ATP = carbamoyl phosphate + 2 ADP + phosphate + 2 H(+) [RHEA:18029]
Step 2 of 3: aspartate carbamoyltransferase (EC 2.1.3.2). Genes: pyrB (GGR48_003603, A0A7W6AC34)
  carbamoyl phosphate + L-aspartate = N-carbamoyl-L-aspartate + phosphate + H(+) [RHEA:20013]

Sub-pathway: orotate from (S)-dihydroorotate (quinone route)
Step 1 of 1: dihydroorotate dehydrogenase (quinone) (EC 1.3.5.2). Genes: GGR48_000463 (A0A7W6A8M7)
  (S)-dihydroorotate + a quinone = orotate + a quinol [RHEA:30187]

Sub-pathway: UMP from orotate
Step 1 of 2: orotate phosphoribosyltransferase (EC 2.4.2.10). Genes: pyrE (GGR48_001775, A0A7W6ABT8)
  orotidine 5'-phosphate + diphosphate = orotate + 5-phospho-alpha-D-ribose 1-diphosphate [RHEA:10380]
Step 2 of 2: orotidine-5'-phosphate decarboxylase (EC 4.1.1.23). Genes: pyrF (GGR48_001102, A0A7W6A7P7)
  orotidine 5'-phosphate + H(+) = UMP + CO2 [RHEA:11596]
